Amino sugar and nucleotide sugar metabolism - Wallemia mellicola
KEGG pathway wse00520
Organism: Wallemia mellicola (Eukaryotes > Fungi > Basidiomycetes > Wallemiomycetes)
Genes are placed on KEGG's reference pathway by orthology. The organism may not use every step.
Only part of this genome's gene assignments is listed here.
Class: Metabolism > Glycan biosynthesis and metabolism

[UDP-GlcNAc biosynthesis, eukaryotes, Fru-6P => UDP-GlcNAc (module M00892, complete in this genome)]
1) D-Fructose 6-phosphate => D-Glucosamine 6-phosphate. L-Glutamine + D-Fructose 6-phosphate <=> L-Glutamate + D-Glucosamine 6-phosphate (R00768, EC 2.6.1.16). Catalysed by glutamine---fructose-6-phosphate transaminase (isomerizing): GfaA (WALSEDRAFT_32788).
2) D-Glucosamine 6-phosphate => N-Acetyl-D-glucosamine 6-phosphate. Acetyl-CoA + D-Glucosamine 6-phosphate <=> CoA + N-Acetyl-D-glucosamine 6-phosphate (R02058, EC 2.3.1.4). Catalysed by glucosamine-phosphate N-acetyltransferase: WALSEDRAFT_30908.
3) N-Acetyl-D-glucosamine 6-phosphate <=> N-Acetyl-alpha-D-glucosamine 1-phosphate (R08193, EC 5.4.2.3). Catalysed by phosphoacetylglucosamine mutase: WALSEDRAFT_60021.
4) N-Acetyl-alpha-D-glucosamine 1-phosphate => UDP-N-acetyl-alpha-D-glucosamine. UTP + N-Acetyl-alpha-D-glucosamine 1-phosphate <=> Diphosphate + UDP-N-acetyl-alpha-D-glucosamine (R00416, EC 2.7.7.23). Catalysed by UDP-N-acetylglucosamine/UDP-N-acetylgalactosamine diphosphorylase: WALSEDRAFT_61050.

[UDP-Glc biosynthesis, Glc => UDP-Glc (module M00549, complete in this genome)]
1) alpha-D-Glucose => alpha-D-Glucose 6-phosphate. ATP + alpha-D-Glucose <=> ADP + alpha-D-Glucose 6-phosphate (R01786, EC 2.7.1.1). Catalysed by hexokinase: WALSEDRAFT_31679, WALSEDRAFT_33852.
2) alpha-D-Glucose 6-phosphate <=> D-Glucose 1-phosphate. D-Glucose 1-phosphate <=> alpha-D-Glucose 6-phosphate (R00959, EC 5.4.2.2). Catalysed by phosphoglucomutase: WALSEDRAFT_33937.
3) D-Glucose 1-phosphate <=> UDP-glucose. UTP + D-Glucose 1-phosphate <=> Diphosphate + UDP-glucose (R00289, EC 2.7.7.9). Catalysed by UTP--glucose-1-phosphate uridylyltransferase: WALSEDRAFT_60721.

[GDP-Man biosynthesis, Man => GDP-Man (module M01015, complete in this genome)]
1) D-Mannose => D-Mannose 6-phosphate. ATP + D-Mannose <=> ADP + D-Mannose 6-phosphate (R01326, EC 2.7.1.1). Catalysed by hexokinase: WALSEDRAFT_31679, WALSEDRAFT_33852.
2) D-Mannose 6-phosphate <=> D-Mannose 1-phosphate (R01818, EC 5.4.2.8). Catalysed by phosphomannomutase: WALSEDRAFT_51547.
3) D-Mannose 1-phosphate <=> GDP-mannose. GTP + D-Mannose 1-phosphate <=> Diphosphate + GDP-mannose (R00885, EC 2.7.7.13). Catalysed by mannose-1-phosphate guanylyltransferase: WALSEDRAFT_48843, WALSEDRAFT_58889.

[UDP-Gal biosynthesis, Gal => UDP-Gal (module M00554, complete in this genome)]
1) alpha-D-Galactose => alpha-D-Galactose 1-phosphate. ATP + alpha-D-Galactose <=> ADP + alpha-D-Galactose 1-phosphate (R01092, EC 2.7.1.6). Catalysed by galactokinase: WALSEDRAFT_55815.
2) alpha-D-Galactose 1-phosphate <=> UDP-alpha-D-galactose. UDP-glucose + alpha-D-Galactose 1-phosphate <=> D-Glucose 1-phosphate + UDP-alpha-D-galactose (R00955, EC 2.7.7.12). Catalysed by UDPglucose--hexose-1-phosphate uridylyltransferase: WALSEDRAFT_18314.

[Further reactions]
  N-Acetyl-alpha-D-galactosamine 1-phosphate <=> UDP-N-acetyl-D-galactosamine. UTP + N-Acetyl-alpha-D-galactosamine 1-phosphate <=> Diphosphate + UDP-N-acetyl-D-galactosamine (R10183, EC 2.7.7.83). Catalysed by UDP-N-acetylglucosamine/UDP-N-acetylgalactosamine diphosphorylase: WALSEDRAFT_61050.
  UDP-glucose => UDP-glucuronate. UDP-glucose + H2O + 2 NAD+ <=> UDP-glucuronate + 2 NADH + 2 H+ (R00286, EC 1.1.1.22). Catalysed by UDPglucose 6-dehydrogenase: WALSEDRAFT_34969.
  D-Fructose 6-phosphate <=> D-Mannose 6-phosphate. D-Mannose 6-phosphate <=> D-Fructose 6-phosphate (R00772, EC 5.3.1.8). Catalysed by mannose-6-phosphate isomerase: WALSEDRAFT_68409.
  UDP-glucose <=> UDP-alpha-D-galactose (R00291, EC 5.1.3.2). Catalysed by UDP-glucose 4-epimerase: WALSEDRAFT_60857.
  D-Glucosamine 6-phosphate => D-Fructose 6-phosphate. D-Glucosamine 6-phosphate + H2O <=> D-Fructose 6-phosphate + Ammonia (R00765, EC 3.5.99.6). Catalysed by glucosamine-6-phosphate deaminase: WALSEDRAFT_68866.
  UDP-N-acetyl-alpha-D-glucosamine => Chitin. UDP-N-acetyl-alpha-D-glucosamine + Chitin <=> UDP + Chitin (R02335, EC 2.4.1.16). Catalysed by chitin synthase: WALSEDRAFT_20827, Chs3p (WALSEDRAFT_30938), WALSEDRAFT_32858, WALSEDRAFT_47261, WALSEDRAFT_59341, WALSEDRAFT_63268, WALSEDRAFT_66236.
  Chitin => N-Acetyl-D-glucosamine. Chitin + H2O <=> N-Acetyl-D-glucosamine + Chitin (R01206, EC 3.2.1.14). Catalysed by chitinase: WALSEDRAFT_21228, WALSEDRAFT_32787.
  N-Acetyl-D-glucosamine 6-phosphate => D-Glucosamine 6-phosphate. N-Acetyl-D-glucosamine 6-phosphate + H2O <=> D-Glucosamine 6-phosphate + Acetate (R02059, EC 3.5.1.25). Catalysed by N-acetylglucosamine-6-phosphate deacetylase: WALSEDRAFT_60335.
  D-Glucosamine => D-Glucosamine 6-phosphate. ATP + D-Glucosamine <=> ADP + D-Glucosamine 6-phosphate (R01961, EC 2.7.1.1). Catalysed by hexokinase: WALSEDRAFT_31679, WALSEDRAFT_33852.
  Chitin => Chitobiose. Chitin + H2O <=> Chitobiose + Chitin (R02334, EC 3.2.1.14). Catalysed by chitinase: WALSEDRAFT_21228, WALSEDRAFT_32787.
  Chitobiose => N-Acetyl-D-glucosamine. Chitobiose + H2O <=> 2 N-Acetyl-D-glucosamine (R00022, EC 3.2.1.52). Catalysed by hexosaminidase: WALSEDRAFT_60918.
  alpha-D-Glucose 6-phosphate <=> beta-D-Fructose 6-phosphate (R02740, EC 5.3.1.9). Catalysed by glucose-6-phosphate isomerase: WALSEDRAFT_53555.
  alpha-D-Glucose 6-phosphate <=> D-Fructose 6-phosphate (R13199, EC 5.3.1.9). Catalysed by glucose-6-phosphate isomerase: WALSEDRAFT_53555.
  D-Fructose => D-Fructose 6-phosphate. ATP + D-Fructose <=> ADP + D-Fructose 6-phosphate (R00760, EC 2.7.1.1). Catalysed by hexokinase: WALSEDRAFT_31679, WALSEDRAFT_33852.

[Modules complete in this genome]
  UDP-Glc biosynthesis, Glc => UDP-Glc (M00549)
  UDP-Gal biosynthesis, Gal => UDP-Gal (M00554)
  UDP-GlcNAc biosynthesis, eukaryotes, Fru-6P => UDP-GlcNAc (M00892)
  UDP-Galf biosynthesis, UDP-Glc => UDP-Galf (M01004)
  GDP-Man biosynthesis, Man => GDP-Man (M01015)
  GDP-Man biosynthesis, Fru-6P => GDP-Man (M01000)
